# Photosynthesis > photophosphorylation > photosystem II > PS-II complex > reaction center complex > cytochrome b559 heterodimer

Organism: Cucumis sativus
Source: MapMan bin assignment (MapMan store resource 536)

Photosynthesis > photophosphorylation > photosystem II > PS-II complex > reaction center complex > cytochrome b559 heterodimer > component alpha/PsbE (2):
yp_247616.1 csav3_ung207960

Photosynthesis > photophosphorylation > photosystem II > PS-II complex > reaction center complex > cytochrome b559 heterodimer > component beta/PsbF (1):
yp_247615.1

Identifier: 1.1.1.2.1.5
Parent bin: Photosynthesis > photophosphorylation > photosystem II > PS-II complex > reaction center complex
Child terms with annotated genes: Photosynthesis > photophosphorylation > photosystem II > PS-II complex > reaction center complex > cytochrome b559 heterodimer > component alpha/PsbE (2); Photosynthesis > photophosphorylation > photosystem II > PS-II complex > reaction center complex > cytochrome b559 heterodimer > component beta/PsbF (1)
